A KEGG organism pathway
Organism: Aurantivibrio plasticivorans 4NK60-0013 (Prokaryotes > Bacteria > other Gammaproteobacteria > Cellvibrionales)
The steps and any description are KEGG's general ones. This genome's genes are matched to them by orthology.
Only part of this genome's gene assignments is listed here.

## Reactions
* Pyruvate => (S)-2-Acetolactate. (S)-2-Acetolactate + CO2 <=> 2 Pyruvate (R00226, EC 2.2.1.6). Catalysed by acetolactate synthase I/III small subunit: ilvN (NBRC116180_07810).

The pathway described above: Butanoate metabolism - Aurantivibrio plasticivorans 4NK60-0013
KEGG pathway aplv00650
Class: Metabolism > Carbohydrate metabolism
